EMBL GEMs Chryseolinea serpens DSM 24574: Transport, Inner Membrane
Organism: Chryseolinea serpens DSM 24574
110 reactions and 40 genes.
The model file names no subsystems; reactions are grouped by the subsystem or pathway that their identifiers have in BiGG, VMH, KEGG or MetaCyc, so a group may be only a fragment of its pathway.

1. 2-Acyl-sn-glycero-3-phosphoethanolamine (n-C14:1) transporter via facilitated diffusion (periplasm)
   2-Acyl-sn-glycero-3-phosphoethanolamine (n-C14:1) [periplasm] -> 2-Acyl-sn-glycero-3-phosphoethanolamine (n-C14:1) [cytosol]

2. 2DHGLCNkt tpp
   H+ [periplasm] + 2-Dehydro-D-gluconate [periplasm] -> H+ [cytosol] + 2-Dehydro-D-gluconate [cytosol]
   Genes: WP_073136000.1

3. 3,4DHBZ1t LPAREN pp RPAREN
   H+ [periplasm] + 3,4-Dihydroxybenzoate [periplasm] <-> H+ [cytosol] + 3,4-Dihydroxybenzoate [cytosol]
   Genes: WP_073137608.1

4. 3OXOADPt LPAREN pp RPAREN
   H+ [periplasm] + 3-Oxoadipate [periplasm] <-> H+ [cytosol] + 3-Oxoadipate [cytosol]
   Genes: WP_073140988.1

5. 4 hydroxyphenylacetate transport in via proton symport periplasm
   H+ [periplasm] + 4-Hydroxyphenylacetate [periplasm] -> H+ [cytosol] + 4-Hydroxyphenylacetate [cytosol]
   Genes: WP_073139239.1

6. 5-Dehydro-D-gluconate transport via proton symport, reversible (periplasm)
   5-Dehydro-D-gluconate [periplasm] + H+ [periplasm] <-> 5-Dehydro-D-gluconate [cytosol] + H+ [cytosol]
   Genes: WP_073131898.1

7. Adenine transport via proton symport (reversible) (periplasm)
   Adenine [periplasm] + H+ [periplasm] <-> Adenine [cytosol] + H+ [cytosol]
   Genes: WP_073141840.1

8. Adenosine transport in via proton symport (periplasm)
   Adenosine [periplasm] + H+ [periplasm] <-> Adenosine [cytosol] + H+ [cytosol]
   Genes: WP_073143359.1

9. 2-oxoglutarate reversible transport via symport (periplasm)
   2-Oxoglutarate [periplasm] + H+ [periplasm] <-> 2-Oxoglutarate [cytosol] + H+ [cytosol]
   Genes: WP_073140988.1

10. D-alanyl-D-alanine (DalaDala) transport via ABC system (periplasm)
   ATP [cytosol] + H2O [cytosol] + D-Alanyl-D-alanine [periplasm] -> ADP [cytosol] + D-Alanyl-D-alanine [cytosol] + H+ [cytosol] + Phosphate [cytosol]

11. Arginine/agmatine antiport (periplasm)
   Agmatine [cytosol] + L-Arginine [periplasm] <-> L-Arginine [cytosol] + Agmatine [periplasm]
   Genes: WP_073139780.1

12. Arsenite transporter via sodium antiport (periplasm)
   Arsenite [cytosol] + Sodium [periplasm] -> Sodium [cytosol] + Arsenite [periplasm]
   Genes: WP_073131097.1

13. L-asparate transport via proton symport (3 H) (periplasm)
   L-Aspartate [periplasm] + 3 H+ [periplasm] -> L-Aspartate [cytosol] + 3 H+ [cytosol]
   Genes: WP_073135922.1

14. L-aspartate transport in via proton symport (periplasm)
   L-Aspartate [periplasm] + H+ [periplasm] -> L-Aspartate [cytosol] + H+ [cytosol]
   Genes: WP_073141410.1

15. Butanesulfonate transport via ABC system (periplasm)
   ATP [cytosol] + H2O [cytosol] + Butanesulfonate [periplasm] -> ADP [cytosol] + Butanesulfonate [cytosol] + H+ [cytosol] + Phosphate [cytosol]

16. Butyrate transport via proton symport, reversible (periplasm)
   Butyrate (n-C4:0) [periplasm] + H+ [periplasm] <-> Butyrate (n-C4:0) [cytosol] + H+ [cytosol]

17. Benzaldehyde transport in via proton symport (periplasm)
   H+ [periplasm] + Benzaldehyde [periplasm] -> H+ [cytosol] + Benzaldehyde [cytosol]

18. Benzoate transport in via proton symport (periplasm)
   H+ [periplasm] + Benzoate [periplasm] -> H+ [cytosol] + Benzoate [cytosol]
   Genes: WP_073141867.1

19. Chitobiose transport via PEP:Pyr PTS (periplasm)
   Phosphoenolpyruvate [cytosol] + N,N'-diacetylchitobiose [periplasm] -> Diacetylchitobiose-6-phosphate [cytosol] + Pyruvate [cytosol]
   Genes: WP_073142087.1

20. CO2 transporter via diffusion (periplasm)
   CO2 [periplasm] <-> CO2 [cytosol]
   Genes: none (spontaneous)

21. L-carnitine outward transport (H+ antiport)
   L-Carnitine [periplasm] + H+ [periplasm] <-> L-Carnitine [cytosol] + H+ [cytosol]
   Genes: WP_073140988.1

22. L-cysteine export via facilitated transport
   L-Cysteine [cytosol] -> L-Cysteine [periplasm]
   Genes: WP_073136601.1 or WP_073141364.1

23. Cytidine transport in via proton symport (periplasm)
   Cytidine [periplasm] + H+ [periplasm] <-> Cytidine [cytosol] + H+ [cytosol]
   Genes: WP_073143359.1

24. D-arabinose transport via proton antiport (periplasm)
   H+ [periplasm] + D Arabinose [cytosol] -> H+ [cytosol] + D Arabinose [periplasm]
   Genes: WP_073132017.1

25. Ethanesulfonate transport via ABC system (periplasm)
   ATP [cytosol] + H2O [cytosol] + Ethanesulfonate [periplasm] -> ADP [cytosol] + Ethanesulfonate [cytosol] + H+ [cytosol] + Phosphate [cytosol]

26. Ethanol reversible transport via diffusion (periplasm)
   Ethanol [periplasm] <-> Ethanol [cytosol]
   Genes: none (spontaneous)

27. Fatty-acid--CoA ligase (isobutanoate transport via vectoral Co-A coupling)
   ATP [cytosol] + Coenzyme A [cytosol] + H+ [periplasm] + Isobutyrate [periplasm] -> AMP [cytosol] + H+ [cytosol] + Diphosphate [cytosol] + Isobutyryl-CoA [cytosol]

28. Iron (II) transport via ABC system (GTP) (periplasm)
   GTP [cytosol] + H2O [cytosol] + Fe2+ [periplasm] -> Fe2+ [cytosol] + GDP [cytosol] + H+ [cytosol] + Phosphate [cytosol]
   Genes: WP_073136312.1

29. Iron (III) transport via ABC system (GTP) (periplasm)
   GTP [cytosol] + H2O [cytosol] + Fe3+ [periplasm] -> Fe3+ [cytosol] + GDP [cytosol] + H+ [cytosol] + Phosphate [cytosol]
   Genes: WP_073136312.1

30. Ferulate transport via diffusion   periplasm
   Ferulate [periplasm] <-> Ferulate [cytosol]

31. L-fucose transport via proton symport (periplasm)
   L-Fucose [periplasm] + H+ [periplasm] <-> L-Fucose [cytosol] + H+ [cytosol]
   Genes: WP_073138384.1

32. Fumarate transport via proton symport (3 H) (periplasm)
   Fumarate [periplasm] + 3 H+ [periplasm] -> Fumarate [cytosol] + 3 H+ [cytosol]
   Genes: WP_073135922.1

33. Succinate:fumarate antiporter (periplasm)
   Succinate [cytosol] + Fumarate [periplasm] <-> Fumarate [cytosol] + Succinate [periplasm]
   Genes: WP_073135922.1

34. Succintate transport via proton symport (3 H) (periplasm)
   3 H+ [periplasm] + Succinate [periplasm] -> 3 H+ [cytosol] + Succinate [cytosol]
   Genes: WP_073135922.1

35. Sn-glycerol-3-phosphoglycerol transport via ABC system (periplasm)
   ATP [cytosol] + H2O [cytosol] + Glycerophosphoglycerol [periplasm] -> ADP [cytosol] + Glycerophosphoglycerol [cytosol] + H+ [cytosol] + Phosphate [cytosol]

36. D-galactose transport in via proton symport (periplasm)
   D-Galactose [periplasm] + H+ [periplasm] -> D-Galactose [cytosol] + H+ [cytosol]

37. D-galacturonate transport via proton symport, reversible (periplasm)
   D-Galacturonate [periplasm] + H+ [periplasm] <-> D-Galacturonate [cytosol] + H+ [cytosol]
   Genes: WP_073137518.1 or WP_084138369.1

38. D-gluconate transport via proton symport, reversible (periplasm)
   D-Gluconate [periplasm] + H+ [periplasm] <-> D-Gluconate [cytosol] + H+ [cytosol]
   Genes: WP_073131898.1 or WP_073140097.1

39. D-glucose transport in via proton symport (periplasm)
   D-Glucose [periplasm] + H+ [periplasm] -> D-Glucose [cytosol] + H+ [cytosol]
   Genes: WP_073132809.1

40. D-glucuronate transport via proton symport, reversible (periplasm)
   D-Glucuronate [periplasm] + H+ [periplasm] <-> D-Glucuronate [cytosol] + H+ [cytosol]
   Genes: WP_073137518.1 or WP_084138369.1

41. L-glutamate transport via proton symport, reversible (periplasm)
   L-Glutamate [periplasm] + H+ [periplasm] <-> L-Glutamate [cytosol] + H+ [cytosol]
   Genes: WP_073141410.1

42. Glycerol-3-phosphate : phosphate antiporter (periplasm)
   Phosphate [cytosol] + Glycerol 3-phosphate [periplasm] -> Glycerol 3-phosphate [cytosol] + Phosphate [periplasm]

43. H2O transport via diffusion (periplasm)
   H2O [periplasm] <-> H2O [cytosol]
   Genes: none (spontaneous)

44. L-idonate transport via proton symport, reversible (periplasm), EC 3.6.3
   H+ [periplasm] + L-Idonate [periplasm] <-> H+ [cytosol] + L-Idonate [cytosol]
   Genes: WP_073131898.1

45. L-isoleucine reversible transport via proton symport (periplasm)
   H+ [periplasm] + L-Isoleucine [periplasm] <-> H+ [cytosol] + L-Isoleucine [cytosol]

46. Inosine transport in via proton symport (periplasm)
   H+ [periplasm] + Inosine [periplasm] <-> H+ [cytosol] + Inosine [cytosol]
   Genes: WP_073143359.1

47. Isethionate transport via ABC system (periplasm)
   ATP [cytosol] + H2O [cytosol] + Isethionic acid [periplasm] -> ADP [cytosol] + H+ [cytosol] + Isethionic acid [cytosol] + Phosphate [cytosol]

48. KDO(2)-lipid IV A transport via ABC system (periplasm)
   ATP [cytosol] + H2O [cytosol] + KDO(2)-lipid IV(A) [cytosol] -> ADP [cytosol] + H+ [cytosol] + Phosphate [cytosol] + KDO(2)-lipid IV(A) [periplasm]
   Genes: WP_073136627.1

49. Lactose transport via proton symport (periplasm)
   H+ [periplasm] + Lactose [periplasm] <-> H+ [cytosol] + Lactose [cytosol]
   Genes: WP_073138283.1

50. L-Lyxose transport via proton symport (periplasm)
   H+ [periplasm] + L-Lyxose [periplasm] -> H+ [cytosol] + L-Lyxose [cytosol]
   Genes: WP_073137504.1

51. Malate transport via proton symport (3 H) (periplasm)
   3 H+ [periplasm] + L-Malate [periplasm] -> 3 H+ [cytosol] + L-Malate [cytosol]
   Genes: WP_073135922.1

52. Melibiose transport in via symport (periplasm)
   H+ [periplasm] + Melibiose [periplasm] -> H+ [cytosol] + Melibiose [cytosol]

53. Methanol reversible transport via diffusion (periplasm)
   Methanol [periplasm] <-> Methanol [cytosol]
   Genes: none (spontaneous)

54. Ammonium transport out via K+ antiport (periplasm)
   Potassium [cytosol] + Ammonium [periplasm] -> Ammonium [cytosol] + Potassium [periplasm]
   Genes: WP_073138658.1

55. NMN permease (periplasm)
   NMN [periplasm] -> NMN [cytosol]
   Genes: WP_073141389.1

56. Nitrate transport via ABC system (periplasm), EC 3.6.3.26
   ATP [cytosol] + H2O [cytosol] + Nitrate [periplasm] -> ADP [cytosol] + H+ [cytosol] + Nitrate [cytosol] + Phosphate [cytosol]
   Genes: WP_073131428.1 and WP_073131432.1

57. Phosphatidate transport via ABC system (n-C12:0, periplasm)
   ATP [cytosol] + H2O [cytosol] + 1,2-didodecanoyl-sn-glycerol 3-phosphate [cytosol] -> ADP [cytosol] + H+ [cytosol] + Phosphate [cytosol] + 1,2-didodecanoyl-sn-glycerol 3-phosphate [periplasm]
   Genes: WP_073136627.1

58. Phosphatidate transport via ABC system (n-C14:0, periplasm)
   ATP [cytosol] + H2O [cytosol] + 1,2-ditetradecanoyl-sn-glycerol 3-phosphate [cytosol] -> ADP [cytosol] + H+ [cytosol] + Phosphate [cytosol] + 1,2-ditetradecanoyl-sn-glycerol 3-phosphate [periplasm]
   Genes: WP_073136627.1

59. Phosphatidate transport via ABC system (n-C14:1, periplasm)
   ATP [cytosol] + H2O [cytosol] + 1,2-ditetradec-7-enoyl-sn-glycerol 3-phosphate [cytosol] -> ADP [cytosol] + H+ [cytosol] + Phosphate [cytosol] + 1,2-ditetradec-7-enoyl-sn-glycerol 3-phosphate [periplasm]
   Genes: WP_073136627.1

60. Phosphatidate transport via ABC system (n-C16:0, periplasm)
   ATP [cytosol] + H2O [cytosol] + 1,2-dihexadecanoyl-sn-glycerol 3-phosphate [cytosol] -> ADP [cytosol] + H+ [cytosol] + Phosphate [cytosol] + 1,2-dihexadecanoyl-sn-glycerol 3-phosphate [periplasm]
   Genes: WP_073136627.1

61. Phosphatidate transport via ABC system (n-C16:1, periplasm)
   ATP [cytosol] + H2O [cytosol] + 1,2-dihexadec-9-enoyl-sn-glycerol 3-phosphate [cytosol] -> ADP [cytosol] + H+ [cytosol] + Phosphate [cytosol] + 1,2-dihexadec-9-enoyl-sn-glycerol 3-phosphate [periplasm]
   Genes: WP_073136627.1

62. Phosphatidate transport via ABC system (n-C18:0, periplasm)
   ATP [cytosol] + H2O [cytosol] + 1,2-dioctadecanoyl-sn-glycerol 3-phosphate [cytosol] -> ADP [cytosol] + H+ [cytosol] + Phosphate [cytosol] + 1,2-dioctadecanoyl-sn-glycerol 3-phosphate [periplasm]
   Genes: WP_073136627.1

63. Phosphatidate transport via ABC system (n-C18:1, periplasm)
   ATP [cytosol] + H2O [cytosol] + 1,2-dioctadec-11-enoyl-sn-glycerol 3-phosphate [cytosol] -> ADP [cytosol] + H+ [cytosol] + Phosphate [cytosol] + 1,2-dioctadec-11-enoyl-sn-glycerol 3-phosphate [periplasm]
   Genes: WP_073136627.1

64. Phenylacetic acid transport via sodium symport MSF
   Sodium [periplasm] + Phenylacetic acid [periplasm] <-> Sodium [cytosol] + Phenylacetic acid [cytosol]

65. Phosphatidylethanolamine transport via ABC system (n-C12:0, periplasm)
   ATP [cytosol] + H2O [cytosol] + Phosphatidylethanolamine (didodecanoyl, n-C12:0) [cytosol] -> ADP [cytosol] + H+ [cytosol] + Phosphate [cytosol] + Phosphatidylethanolamine (didodecanoyl, n-C12:0) [periplasm]
   Genes: WP_073136627.1

66. Phosphatidylethanolamine transport via ABC system (n-C14:0, periplasm)
   ATP [cytosol] + H2O [cytosol] + Phosphatidylethanolamine (ditetradecanoyl, n-C14:0) [cytosol] -> ADP [cytosol] + H+ [cytosol] + Phosphate [cytosol] + Phosphatidylethanolamine (ditetradecanoyl, n-C14:0) [periplasm]
   Genes: WP_073136627.1

67. Phosphatidylethanolamine transport via ABC system (n-C14:1, periplasm)
   ATP [cytosol] + H2O [cytosol] + Phosphatidylethanolamine (ditetradec-7-enoyl, n-C14:1) [cytosol] -> ADP [cytosol] + H+ [cytosol] + Phosphate [cytosol] + Phosphatidylethanolamine (ditetradec-7-enoyl, n-C14:1) [periplasm]
   Genes: WP_073136627.1

68. Phosphatidylethanolamine transport via ABC system (n-C16:0, periplasm)
   ATP [cytosol] + H2O [cytosol] + Phosphatidylethanolamine (dihexadecanoyl, n-C16:0) [cytosol] -> ADP [cytosol] + H+ [cytosol] + Phosphate [cytosol] + Phosphatidylethanolamine (dihexadecanoyl, n-C16:0) [periplasm]
   Genes: WP_073136627.1

69. Phosphatidylethanolamine transport via ABC system (n-C16:1, periplasm)
   ATP [cytosol] + H2O [cytosol] + Phosphatidylethanolamine (dihexadec-9enoyl, n-C16:1) [cytosol] -> ADP [cytosol] + H+ [cytosol] + Phosphate [cytosol] + Phosphatidylethanolamine (dihexadec-9enoyl, n-C16:1) [periplasm]
   Genes: WP_073136627.1

70. Phosphatidylethanolamine transport via ABC system (n-C18:0, periplasm)
   ATP [cytosol] + H2O [cytosol] + Phosphatidylethanolamine (dioctadecanoyl, n-C18:0) [cytosol] -> ADP [cytosol] + H+ [cytosol] + Phosphate [cytosol] + Phosphatidylethanolamine (dioctadecanoyl, n-C18:0) [periplasm]
   Genes: WP_073136627.1

71. Phosphatidylethanolamine transport via ABC system (n-C18:1, periplasm)
   ATP [cytosol] + H2O [cytosol] + Phosphatidylethanolamine (dioctadec-11-enoyl, n-C18:1) [cytosol] -> ADP [cytosol] + H+ [cytosol] + Phosphate [cytosol] + Phosphatidylethanolamine (dioctadec-11-enoyl, n-C18:1) [periplasm]
   Genes: WP_073136627.1

72. Phosphatidylglycerol transport via ABC system (n-C12:0, periplasm)
   ATP [cytosol] + H2O [cytosol] + Phosphatidylglycerol (didodecanoyl, n-C12:0) [cytosol] -> ADP [cytosol] + H+ [cytosol] + Phosphate [cytosol] + Phosphatidylglycerol (didodecanoyl, n-C12:0) [periplasm]
   Genes: WP_073136627.1

73. Phosphatidylglycerol transport via ABC system (n-C14:0, periplasm)
   ATP [cytosol] + H2O [cytosol] + Phosphatidylglycerol (ditetradecanoyl, n-C14:0) [cytosol] -> ADP [cytosol] + H+ [cytosol] + Phosphate [cytosol] + Phosphatidylglycerol (ditetradecanoyl, n-C14:0) [periplasm]
   Genes: WP_073136627.1

74. Phosphatidylglycerol transport via ABC system (n-C14:1, periplasm)
   ATP [cytosol] + H2O [cytosol] + Phosphatidylglycerol (ditetradec-7-enoyl, n-C14:1) [cytosol] -> ADP [cytosol] + H+ [cytosol] + Phosphate [cytosol] + Phosphatidylglycerol (ditetradec-7-enoyl, n-C14:1) [periplasm]
   Genes: WP_073136627.1

75. Phosphatidylglycerol transport via ABC system (n-C16:0, periplasm)
   ATP [cytosol] + H2O [cytosol] + Phosphatidylglycerol (dihexadecanoyl, n-C16:0) [cytosol] -> ADP [cytosol] + H+ [cytosol] + Phosphate [cytosol] + Phosphatidylglycerol (dihexadecanoyl, n-C16:0) [periplasm]
   Genes: WP_073136627.1

76. Phosphatidylglycerol transport via ABC system (n-C16:1, periplasm)
   ATP [cytosol] + H2O [cytosol] + Phosphatidylglycerol (dihexadec-9-enoyl, n-C16:1) [cytosol] -> ADP [cytosol] + H+ [cytosol] + Phosphate [cytosol] + Phosphatidylglycerol (dihexadec-9-enoyl, n-C16:1) [periplasm]
   Genes: WP_073136627.1

77. Phosphatidylglycerol transport via ABC system (n-C18:0, periplasm)
   ATP [cytosol] + H2O [cytosol] + Phosphatidylglycerol (dioctadecanoyl, n-C18:0) [cytosol] -> ADP [cytosol] + H+ [cytosol] + Phosphate [cytosol] + Phosphatidylglycerol (dioctadecanoyl, n-C18:0) [periplasm]
   Genes: WP_073136627.1

78. Phosphatidylglycerol transport via ABC system (n-C18:1, periplasm)
   ATP [cytosol] + H2O [cytosol] + Phosphatidylglycerol (dioctadec-11-enoyl, n-C18:1) [cytosol] -> ADP [cytosol] + H+ [cytosol] + Phosphate [cytosol] + Phosphatidylglycerol (dioctadec-11-enoyl, n-C18:1) [periplasm]
   Genes: WP_073136627.1

79. Phosphatidylglycerophosphate transport via ABC system (n-C12:0, periplasm)
   ATP [cytosol] + H2O [cytosol] + Phosphatidylglycerophosphate (didodecanoyl, n-C12:0) [cytosol] -> ADP [cytosol] + H+ [cytosol] + Phosphate [cytosol] + Phosphatidylglycerophosphate (didodecanoyl, n-C12:0) [periplasm]
   Genes: WP_073136627.1

80. Phosphatidylglycerophosphate transport via ABC system (n-C14:0, periplasm)
   ATP [cytosol] + H2O [cytosol] + Phosphatidylglycerophosphate (ditetradecanoyl, n-C14:0) [cytosol] -> ADP [cytosol] + H+ [cytosol] + Phosphate [cytosol] + Phosphatidylglycerophosphate (ditetradecanoyl, n-C14:0) [periplasm]
   Genes: WP_073136627.1

81. Phosphatidylglycerophosphate transport via ABC system (n-C14:1, periplasm)
   ATP [cytosol] + H2O [cytosol] + Phosphatidylglycerophosphate (ditetradec-7-enoyl, n-C14:1) [cytosol] -> ADP [cytosol] + H+ [cytosol] + Phosphate [cytosol] + Phosphatidylglycerophosphate (ditetradec-7-enoyl, n-C14:1) [periplasm]
   Genes: WP_073136627.1

82. Phosphatidylglycerophosphate transport via ABC system (n-C16:0, periplasm)
   ATP [cytosol] + H2O [cytosol] + Phosphatidylglycerophosphate (dihexadecanoyl, n-C16:0) [cytosol] -> ADP [cytosol] + H+ [cytosol] + Phosphate [cytosol] + Phosphatidylglycerophosphate (dihexadecanoyl, n-C16:0) [periplasm]
   Genes: WP_073136627.1

83. Phosphatidylglycerophosphate transport via ABC system (n-C16:1, periplasm)
   ATP [cytosol] + H2O [cytosol] + Phosphatidylglycerophosphate (dihexadec-9-enoyl, n-C16:1) [cytosol] -> ADP [cytosol] + H+ [cytosol] + Phosphate [cytosol] + Phosphatidylglycerophosphate (dihexadec-9-enoyl, n-C16:1) [periplasm]
   Genes: WP_073136627.1

84. Phosphatidylglycerophosphate transport via ABC system (n-C18:0, periplasm)
   ATP [cytosol] + H2O [cytosol] + Phosphatidylglycerophosphate (dioctadecanoyl, n-C18:0) [cytosol] -> ADP [cytosol] + H+ [cytosol] + Phosphate [cytosol] + Phosphatidylglycerophosphate (dioctadecanoyl, n-C18:0) [periplasm]
   Genes: WP_073136627.1

85. Phosphatidylglycerophosphate transport via ABC system (n-C18:1, periplasm)
   ATP [cytosol] + H2O [cytosol] + Phosphatidylglycerophosphate (dioctadec-11-enoyl, n-C18:1) [cytosol] -> ADP [cytosol] + H+ [cytosol] + Phosphate [cytosol] + Phosphatidylglycerophosphate (dioctadec-11-enoyl, n-C18:1) [periplasm]
   Genes: WP_073136627.1

86. Inorganic diphosphatase (one proton translocation) (periplasm), EC 3.6.1.1
   H2O [cytosol] + Diphosphate [cytosol] -> 2 Phosphate [cytosol] + H+ [periplasm]
   Genes: WP_073131183.1

87. Na+/Propionate symporter (periplasm)
   Sodium [periplasm] + Propionate (n-C3:0) [periplasm] -> Sodium [cytosol] + Propionate (n-C3:0) [cytosol]
   Genes: WP_073141097.1

88. 3-phenylpropionate transport via proton symport, reversible (periplasm)
   H+ [periplasm] + Phenylpropanoate [periplasm] <-> H+ [cytosol] + Phenylpropanoate [cytosol]
   Genes: WP_073138283.1

89. L-proline reversible transport via proton symport (periplasm)
   H+ [periplasm] + L-Proline [periplasm] <-> H+ [cytosol] + L-Proline [cytosol]
   Genes: WP_073140988.1

90. Na+/Proline-L symporter (periplasm)
   Sodium [periplasm] + L-Proline [periplasm] -> Sodium [cytosol] + L-Proline [cytosol]
   Genes: WP_073141097.1

91. Putrescine transport via ABC system (periplasm), EC 3.6.3.31
   ATP [cytosol] + H2O [cytosol] + Putrescine [periplasm] -> ADP [cytosol] + H+ [cytosol] + Phosphate [cytosol] + Putrescine [cytosol]
   Genes: WP_073137104.1

92. L-rhamnose transport via proton symport (periplasm)
   H+ [periplasm] + L-Rhamnose [periplasm] -> H+ [cytosol] + L-Rhamnose [cytosol]
   Genes: WP_073137504.1

93. Shikimate transport in via proton symport (periplasm)
   H+ [periplasm] + Shikimate [periplasm] -> H+ [cytosol] + Shikimate [cytosol]
   Genes: WP_073140988.1 or WP_073143222.1

94. Sulfoacetate transport via ABC system (periplasm)
   ATP [cytosol] + H2O [cytosol] + Sulfoacetate [periplasm] -> ADP [cytosol] + H+ [cytosol] + Phosphate [cytosol] + Sulfoacetate [cytosol]

95. T4HCINNM transport via diffusion  periplasm
   Trans 4 Hydroxycinnamate [periplasm] <-> Trans 4 Hydroxycinnamate [cytosol]

96. D Tartrate facilitated transport periplasm
   D-tartrate [periplasm] <-> D-tartrate [cytosol]

97. D-tartrate transport via proton symport (3 H) (periplasm)
   3 H+ [periplasm] + D-tartrate [periplasm] -> 3 H+ [cytosol] + D-tartrate [cytosol]
   Genes: WP_073135922.1

98. Taurine transport via ABC system (periplasm), EC 3.6.3.36
   ATP [cytosol] + H2O [cytosol] + Taurine [periplasm] -> ADP [cytosol] + H+ [cytosol] + Phosphate [cytosol] + Taurine [cytosol]

99. Thymidine transport in via proton symport (periplasm)
   H+ [periplasm] + Thymidine [periplasm] <-> H+ [cytosol] + Thymidine [cytosol]
   Genes: WP_073143359.1

100. UHBZ1t LPAREN pp RPAREN
   H+ [periplasm] + 4-Hydroxybenzoate [periplasm] <-> 4-Hydroxybenzoate [cytosol] + H+ [cytosol]
   Genes: WP_073137608.1

101. Uridine transport in via proton symport (periplasm)
   H+ [periplasm] + Uridine [periplasm] <-> H+ [cytosol] + Uridine [cytosol]
   Genes: WP_073143359.1

102. Vanillinproton symport transport
   H+ [periplasm] + Vanillin [periplasm] <-> H+ [cytosol] + Vanillin [cytosol]
   Genes: WP_073130688.1

103. Xanthosine transport via proton symport (periplasm)
   H+ [periplasm] + Xanthosine [periplasm] <-> H+ [cytosol] + Xanthosine [cytosol]
   Genes: WP_073143359.1

104. D-xylose transport in via proton symport (periplasm)
   H+ [periplasm] + D-Xylose [periplasm] -> H+ [cytosol] + D-Xylose [cytosol]
   Genes: WP_073132809.1 or WP_073136221.1

105. Arsenate reversible transport via symport (periplasm)
   H+ [periplasm] + Arsenate [periplasm] <-> Arsenate [cytosol] + H+ [cytosol]

106. Arsenate transporter via sodium antiport (periplasm)
   Arsenate [cytosol] + Sodium [periplasm] -> Sodium [cytosol] + Arsenate [periplasm]
   Genes: WP_073131097.1

107. D-carnitine outward transport (H+ antiport)
   D-Carnitine [periplasm] + H+ [periplasm] <-> D-Carnitine [cytosol] + H+ [cytosol]
   Genes: WP_073140988.1

108. L-carnitine/D-carnitine antiporter (periplasm)
   D-Carnitine [cytosol] + L-Carnitine [periplasm] -> L-Carnitine [cytosol] + D-Carnitine [periplasm]

109. Indole transport via proton symport, irreversible (periplasm)
   H+ [cytosol] + Indole [cytosol] -> H+ [periplasm] + Indole [periplasm]
   Genes: WP_073132530.1 or WP_073141822.1 or WP_084138190.1 or (WP_073131965.1 and WP_084138190.1) or (WP_073131962.1 and WP_073131965.1 and WP_084138190.1)

110. Indole transport via proton symport, reversible (periplasm)
   H+ [periplasm] + Indole [periplasm] <-> H+ [cytosol] + Indole [cytosol]

Genes: WP_073136000.1, WP_073137608.1, WP_073140988.1, WP_073139239.1, WP_073131898.1, WP_073141840.1, WP_073143359.1, WP_073139780.1, WP_073131097.1, WP_073135922.1, WP_073141410.1, WP_073141867.1, WP_073142087.1, WP_073136601.1, WP_073141364.1, WP_073132017.1, WP_073136312.1, WP_073138384.1, WP_073137518.1, WP_084138369.1, WP_073140097.1, WP_073132809.1, WP_073132530.1, WP_073141822.1, WP_084138190.1, WP_073131965.1, WP_073131962.1, WP_073136627.1, WP_073138283.1, WP_073137504.1, WP_073138658.1, WP_073141389.1, WP_073131428.1, WP_073131432.1, WP_073131183.1, WP_073141097.1, WP_073137104.1, WP_073143222.1, WP_073130688.1, WP_073136221.1